# RNA biosynthesis > transcriptional regulation > transcription factor (E2F)

Organism: Glycine max
Source: MapMan bin assignment (MapMan store resource 533)

Genes assigned to this bin (11):
- LOC100806151 (E2F transcription factor-like E2FE)
- LOC100809283 (transcription factor E2FA)
- LOC100818090 (E2F transcription factor-like E2FE)
- LOC100819817 (transcription factor E2FB)
- LOC100811650 (transcription factor E2FC)
- LOC100812368 (transcription factor E2FB)
- LOC100776170 (E2F transcription factor-like E2FE)
- LOC100795252 (E2F transcription factor-like E2FE)
- glyma.16g097500
- LOC100811762 (transcription factor E2FA)
- LOC100797301 (transcription factor E2FC)

Identifier: 15.5.10
Parent bin: RNA biosynthesis > transcriptional regulation
